MapMan bin: Enzyme classification > EC_5 isomerases > EC_5.4 intramolecular transferase
Species: Erigeron canadensis
Database: MapMan bin assignment (PLAZA 5.0)
Identifier: 50.5.4
Parent bin: Enzyme classification > EC_5 isomerases

Genes assigned to this bin (3):
- ECA233G0527
- ECA247G2872
- ECA248G1862
